Fatty acid degradation - Mesotoga prima
KEGG pathway mpg00071
Organism: Mesotoga prima (Prokaryotes > Bacteria > Thermotogota > Mesotoga)
Projected from a reference pathway through KEGG orthologs, so not all of it need apply to this organism.
Class: Metabolism > Lipid metabolism

[Reactions]
- 3-Oxohexanoyl-CoA <=> Butanoyl-CoA + Acetyl-CoA. Acetyl-CoA + Butanoyl-CoA <=> CoA + 3-Oxohexanoyl-CoA (R01177, EC 2.3.1.9). Catalysed by acetyl-CoA C-acetyltransferase: Theba_1404.
- Acetoacetyl-CoA <=> Acetyl-CoA. 2 Acetyl-CoA <=> CoA + Acetoacetyl-CoA (R00238, EC 2.3.1.9). Catalysed by acetyl-CoA C-acetyltransferase: Theba_1404.
